EMBL GEMs Paraburkholderia caballeronis TNe 841: Amino acids and related molecules
Organism: Paraburkholderia caballeronis TNe 841
9 reactions and 3 genes.
The model file names no subsystems; reactions are grouped by the subsystem or pathway that their identifiers have in BiGG, VMH, KEGG or MetaCyc, so a group may be only a fragment of its pathway.

reaction | equation | compartment | EC | gene rule | PMID
Dihydroxy acid dehydratase  2 3 dihydroxy 3 methylpentanoate | (R)-2,3-Dihydroxy-3-methylpentanoate => H2O + R 2 Oxo 3 methylpentanoate | cytosol | - | WP_090552202.1 | -
Isoleucine dehydrogenase | H2O + L-Isoleucine + NAD+ <=> H+ + NADH + Ammonium + R 2 Oxo 3 methylpentanoate | cytosol | 1.4.1.20, 1.4.1.9 | - | -
Histidinol phosphate transaminase | L-Glutamate + 3-(Imidazol-4-yl)-2-oxopropyl phosphate => 2-Oxoglutarate + H+ + L-Histidinol phosphate | cytosol | 2.6.1.9 | WP_090543045.1 | -
Methylmalonate semialdehyde dehydrogenase  acylating | CoA + NAD+ + S Methylmalonate semialdehyde => CO2 + NADH + Propanoyl-CoA | cytosol | - | - | -
5 deoxyribos 5 ylhomocysteinase | H2O + S-Ribosyl-L-homocysteine => L-Homocysteine + D-Ribose | cytosol | 4.4.1.21 | - | -
Sulfinoalanine decarboxylase | L-Cysteate => CO2 + Taurine | cytosol | 4.1.1.15, 4.1.1.29 | - | -
O succinylhomoserine lyase  methanethiol | O-Succinyl-L-homoserine + Methanethiol => H+ + L-Methionine + Succinate | cytosol | 4.2.99.9 | - | -
L methionine R oxide  H2O2 | Hydrogen peroxide + L-Methionine => H2O + L methionine R oxide | cytosol | - | WP_090544420.1 | -
L methionine R oxide reductase  trdrd | Reduced thioredoxin + L methionine R oxide => H2O + L-Methionine + Oxidized thioredoxin | cytosol | - | WP_090544420.1 | -